A KEGG organism pathway
Organism: Paenarthrobacter ilicis (Prokaryotes > Bacteria > Actinomycetota > Paenarthrobacter)
Projected from a reference pathway through KEGG orthologs, so not all of it need apply to this organism.
Only part of this genome's gene assignments is listed here.

Reactions
* UDP-alpha-D-galactose <=> UDP-glucose. UDP-glucose <=> UDP-alpha-D-galactose (R00291, EC 5.1.3.2). Catalysed by UDP-glucose 4-epimerase: galE (GMCHHGAN_002545).
* D-Glucose 1-phosphate <=> alpha-D-Glucose 6-phosphate (R00959, EC 5.4.2.2). Catalysed by phosphoglucomutase: pgm (GMCHHGAN_000080).

Name of this pathway: Galactose metabolism - Paenarthrobacter ilicis
KEGG pathway pil00052
Class: Metabolism > Carbohydrate metabolism

Modules complete in this genome
* UDP-Galf biosynthesis, UDP-Glc => UDP-Galf (M01004)
